Thymidylate biosynthesis in Dermacoccus nishinomiyaensis M25

Genome GCF_000725405.1 (Actinomycetota); 4 of 7 orthologous groups present.

- Dcd, dCTP deaminase (COG0717; EC 3.5.4.13): HX89_RS02110 (WP_006947114.1, 191 aa)
- Dut, dUTP pyrophosphatase (dUTPase) (COG0756; EC 3.6.1.23): HX89_RS06120 (WP_038567848.1, 161 aa)
- ThyA, Thymidylate synthase (COG0207; EC 2.1.1.45): HX89_RS05385 (WP_038567638.1, 264 aa)
- Tmk, Thymidylate kinase (COG0125; EC 2.7.4.9): HX89_RS12280 (WP_081873746.1, 274 aa)
Not found in this genome: NrdD (COG1328), Dut2 (COG4508), ThyX (COG1351)
